Organism: Oryza sativa Japonica Group
Source: MapMan bin assignment (MapMan store resource 541)

Subunit alpha (2):
- LOC4334640 (anthranilate synthase alpha subunit 1, chloroplastic-like)
- ASA2 (anthranilate synthase alpha subunit 2, chloroplastic-like)

Subunit beta (2):
- LOC4333918 (anthranilate synthase beta subunit 2, chloroplastic-like)
- LOC4336076 (anthranilate synthase beta subunit 1, chloroplastic-like)

MapMan bin: Amino acid metabolism > shikimate group amino acid biosynthesis > tryptophan > anthranilate synthase heterodimer
Identifier: 4.5.3.1
Parent bin: Amino acid metabolism > shikimate group amino acid biosynthesis > tryptophan
Child terms with annotated genes: Amino acid metabolism > shikimate group amino acid biosynthesis > tryptophan > anthranilate synthase heterodimer > subunit alpha (2); Amino acid metabolism > shikimate group amino acid biosynthesis > tryptophan > anthranilate synthase heterodimer > subunit beta (2)
